One subsystem of model_violacein_fad (27410/group-assignment-2021-group_1_vibrio_natriegens_2021), a genome-scale metabolic model of Vibrio natriegens NBRC 15636 = ATCC 14048 = DSM 759: 4 reactions and 4 genes.
The model file names no subsystems; reactions are grouped by the subsystem or pathway that their identifiers have in BiGG, VMH, KEGG or MetaCyc, so a group may be only a fragment of its pathway.

1. R R  butanediol dehydrogenase, EC 1.1.1.4
   Nicotinamide adenine dinucleotide + R R 2 3 Butanediol <-> H+ + Nicotinamide adenine dinucleotide - reduced + R Acetoin  (cytosol)
   Genes: WP_020334104.1

2. Acetoin dehydrogenase, EC 1.1.1.303
   Nicotinamide adenine dinucleotide + R Acetoin -> H+ + Nicotinamide adenine dinucleotide - reduced + Diacetyl  (cytosol)
   Genes: WP_020334472.1

3. Acetoin dehydrogenase
   Nicotinamide adenine dinucleotide phosphate + R Acetoin -> H+ + Nicotinamide adenine dinucleotide phosphate - reduced + Diacetyl  (cytosol)
   Genes: WP_020334472.1

4. HCO3 equilibration reaction, EC 4.2.1.1
   CO2 + H2O <-> H+ + Bicarbonate  (cytosol)
   Genes: WP_014232941.1 or WP_020333731.1 (can also be spontaneous)

Subsystem: Butanoate metabolism